Organism: Limimaricola cinnabarinus. Proteins placed by automatic annotation (unreviewed entries).

Member: trehalose-phosphatase (EC 3.1.3.12). Genes: otsB (CJ301_02155, A0A2G1MKV2)
  alpha,alpha-trehalose 6-phosphate + H2O = alpha,alpha-trehalose + phosphate [RHEA:23420]
Other members. Genes: treZ (CJ301_04705, A0A2G1MIQ4)

Pathway: trehalose biosynthesis (glycan biosynthesis) in Limimaricola cinnabarinus.
